S-adenosylmethioninamine biosynthesis in Pseudonocardia oroxyli

Class: Amine and polyamine biosynthesis. Proteins placed by automatic annotation (unreviewed entries).

Sub-pathway: S-adenosylmethioninamine from S-adenosyl-L-methionine
Step 1 of 1: adenosylmethionine decarboxylase (EC 4.1.1.50). Genes: speE (SAMN05216377_101279, A0A1G7E7C5)
  S-adenosyl-L-methionine + H(+) = S-adenosyl 3-(methylsulfanyl)propylamine + CO2 [RHEA:15981]
